TRNA-queuosine biosynthesis in Ulvibacter litoralis

Class: tRNA modification. Proteins placed by automatic annotation (unreviewed entries).

Member: tRNA-guanosine(34) preQ1 transglycosylase (EC 2.4.2.29). Genes: tgt (SAMN05421855_11110, A0A1G7JDC9)
  7-aminomethyl-7-carbaguanine + guanosine(34) in tRNA = 7-aminomethyl-7-carbaguanosine(34) in tRNA + guanine [RHEA:24104]
Member: S-adenosylmethionine:tRNA ribosyltransferase-isomerase (EC 2.4.99.17). Genes: queA (SAMN05421855_101182, A0A1G7C4U5)
  7-aminomethyl-7-carbaguanosine(34) in tRNA + S-adenosyl-L-methionine = epoxyqueuosine(34) in tRNA + adenine + L-methionine + 2 H(+) [RHEA:32155]
Member: epoxyqueuosine reductase (EC 1.17.99.6). Genes: queG (SAMN05421855_1011185, A0A1G7DUQ5)
  epoxyqueuosine(34) in tRNA + AH2 = queuosine(34) in tRNA + A + H2O [RHEA:32159]
